CTP biosynthesis via de novo pathway in Oryza punctata

Class: Pyrimidine metabolism. Proteins placed by automatic annotation (unreviewed entries).

Sub-pathway: CTP from UDP
Step 2 of 2: CTP synthase (glutamine hydrolyzing) (EC 6.3.4.2). Genes: OPUNC01G23000 (A0A0E0JL76), OPUNC01G24910 (A0A0E0JLV7), OPUNC05G23880 (A0A0E0L5X3), OPUNC05G24120 (A0A0E0L601), OPUNC12G13990 (A0A0E0MNH6)
  UTP + L-glutamine + ATP + H2O = CTP + L-glutamate + ADP + phosphate + 2 H(+) [RHEA:26426]

Not placed at a step:
Other members. Genes: OPUNC01G43960 (A0A0E0JU17), OPUNC04G09570 (A0A0E0KQ69)
